# Pentose and glucuronate interconversions - Neomoorella carbonis
KEGG pathway ncj00040
Organism: Neomoorella carbonis (Prokaryotes > Bacteria > Clostridia > Neomoorella)
The steps and any description are KEGG's general ones. This genome's genes are matched to them by orthology.
Only part of this genome's gene assignments is listed here.
Class: Metabolism > Carbohydrate metabolism

## Reactions
- UDP-glucose <=> UDP-glucuronate. UDP-glucose + H2O + 2 NAD+ <=> UDP-glucuronate + 2 NADH + 2 H+ (R00286, EC 1.1.1.22). Catalysed by UDPglucose 6-dehydrogenase: ywqF (MCACP_12130).
- Xylitol <=> D-Xylulose. Xylitol + NAD+ <=> D-Xylulose + NADH + H+ (R01896, EC 1.1.1.14). Catalysed by L-iditol 2-dehydrogenase: gutB (MCACP_25160).
- D-Xylulose <=> D-Xylulose 5-phosphate. ATP + D-Xylulose <=> ADP + D-Xylulose 5-phosphate (R01639, EC 2.7.1.17). Catalysed by xylulokinase: xylB_1 (MCACP_22320), xylB_2 (MCACP_24010).
- D-Glucose 1-phosphate => UDP-glucose. UTP + D-Glucose 1-phosphate <=> Diphosphate + UDP-glucose (R00289, EC 2.7.7.9). Catalysed by UTP--glucose-1-phosphate uridylyltransferase: gtaB (MCACP_15760).
- D-Tagaturonate => D-Altronate. D-Altronate + NAD+ <=> D-Tagaturonate + NADH + H+ (R02555, EC 1.1.1.58). Catalysed by tagaturonate reductase: uxaB (MCACP_16830).
- D-Altronate => 2-Dehydro-3-deoxy-D-gluconate. D-Altronate <=> 2-Dehydro-3-deoxy-D-gluconate + H2O (R01540, EC 4.2.1.7). Catalysed by altronate hydrolase: uxaA (MCACP_16820).
- L-Xylulose <=> L-Xylulose 1-phosphate. ATP + L-Xylulose <=> ADP + L-Xylulose 1-phosphate (R01902, EC 2.7.1.5). Catalysed by rhamnulokinase: rhaB (MCACP_25870).
- D-Xylose <=> D-Xylulose (R01432, EC 5.3.1.5). Catalysed by xylose isomerase: xylA (MCACP_22330).
- D-Ribulose 5-phosphate <=> D-Xylulose 5-phosphate (R01529, EC 5.1.3.1). Catalysed by ribulose-phosphate 3-epimerase: rpe (MCACP_09630).
- D-Ribulose 1-phosphate <=> Glycerone phosphate + Glycolaldehyde (R12696, EC 4.1.2.17). Catalysed by L-fuculose-phosphate aldolase: mtnB (MCACP_25970).
